One subsystem of 93221.13 (emmamglass/ProbioticsAndWomensHealth), a genome-scale metabolic model of Pandoraea pulmonicola: 3 reactions and 5 genes.
The model file names no subsystems; reactions are grouped by the subsystem or pathway that their identifiers have in BiGG, VMH, KEGG or MetaCyc, so a group may be only a fragment of its pathway.
Identifiers like apv:Apar_0129 are KEGG genes, often of other species, which seem to stand in for this genome's matching genes.

1. Transketolase, Putative, EC 2.2.1.1
   D-fructose-6-phosphate + Glyceraldehyde3-phosphate <=> D-Xylulose5-phosphate + D-Erythrose4-phosphate  (cytosol)
   Genes: apv:Apar_0129 or ppul:RO07_05260

2. Sedoheptulose 1,7-Bisphosphate D-Glyceraldehyde-3-Phosphate-Lyase, EC 4.1.2.-, 4.1.2.13
   Glycerone-phosphate + D-Erythrose4-phosphate <=> Sedoheptulose 1,7-bisphosphate  (cytosol)
   Genes: ppul:RO07_01830

3. 3-phospho-D-glycerate carboxy-lyase (dimerizing), EC 4.1.1.39
   H2O + CO2 + D-Ribulose 1,5-bisphosphate <=> 2 H+ + 2 3-Phosphoglycerate  (cytosol)
   Genes: ppul:RO07_13870 or abs:AZOBR_p210197

Genes: apv:Apar_0129, ppul:RO07_05260, ppul:RO07_13870, abs:AZOBR_p210197, ppul:RO07_01830

Subsystem: Carbon fixation in photosynthetic organisms